Pathway: Porphyrin metabolism - Mediterraneibacter flintii 13CB18C
KEGG pathway mfln00860
Organism: Mediterraneibacter flintii 13CB18C
Projected from a reference pathway through KEGG orthologs, so not all of it need apply to this organism.
Only part of this genome's gene assignments is listed here.
Class: Metabolism > Metabolism of cofactors and vitamins

Porphyrins are a group of chemical compounds with the backbone ring structure consisting of four linked pyrrole units. Metal complexes of porphyrins, as well as those of corrinoids with the one-carbon shorter ring structure, play important biological roles. They include iron-containing heme, magnesium-containing chlorophyll, nickel-containing coenzyme F430 and cobalt-containing cobamide (such as vitamin B12 coenzyme) as shown in this map.

## Reactions
- Cobalt-sirohydrochlorin => Cobalt-factor III. Cobalt-sirohydrochlorin + S-Adenosyl-L-methionine <=> Cobalt-factor III + S-Adenosyl-L-homocysteine (R05808, EC 2.1.1.151). Catalysed by precorrin-2/cobalt-factor-2 C20-methyltransferase: cobI (Meflin_14460).
- Precorrin 2 => Precorrin 3A. S-Adenosyl-L-methionine + Precorrin 2 <=> S-Adenosyl-L-homocysteine + Precorrin 3A + H+ (R03948, EC 2.1.1.130). Catalysed by precorrin-2/cobalt-factor-2 C20-methyltransferase: cobI.
- L-Glutamate => L-Glutamyl-tRNA(Glu). tRNA(Glu) + L-Glutamate + ATP <=> L-Glutamyl-tRNA(Glu) + Diphosphate + AMP (R05578, EC 6.1.1.17). Catalysed by glutamyl-tRNA synthetase: gltX (Meflin_21080).
